Terpenoid backbone biosynthesis in unclassified Oscillospiraceae (metagenomic species pangenome msp_0612)
Subsystem of Gut microbiome atlas model msp_0612, a genome-scale metabolic model of unclassified Oscillospiraceae (metagenomic species pangenome msp_0612). It holds 16 reactions.
The model file names no subsystems; reactions are grouped by the subsystem or pathway that their identifiers have in BiGG, VMH, KEGG or MetaCyc, so a group may be only a fragment of its pathway.

reaction | equation | compartment | EC | gene rule | PMID
(R)-Mevalonate:NAD+ oxidoreductase (CoA-acetylating) | 2 NAD + CoA + Mevalonic acid <=> 2 NADH + 2 H+ + HMG-CoA | cytosol | 1.1.1.88 | - | -
ATP:(R)-5-phosphomevalonate phosphotransferase | ATP + 5-phosphomevalonate <=> ADP + 5-diphosphomevalonate | cytosol | 2.7.4.2 | - | -
ATP:(R)-5-diphosphomevalonate carboxy-lyase (dehydrating) | ATP + 5-diphosphomevalonate => ADP + Phosphate + CO2 + Isopentenyldiphosphate | cytosol | 4.1.1.33 | - | -
Isopentenyl-diphosphate delta3-delta2-isomerase | Isopentenyldiphosphate <=> DMAPP | cytosol | 5.3.3.2 | - | -
Dimethylallyl-diphosphate:isopentenyl-diphosphate | Isopentenyldiphosphate + DMAPP => PPi + Geranyldiphosphate | cytosol | 2.5.1.1, 2.5.1.10, 2.5.1.29 | - | -
Geranyl-diphosphate:isopentenyl-diphosphate geranyltrans-transferase | Isopentenyldiphosphate + Geranyldiphosphate => PPi + Farnesyldiphosphate | cytosol | 2.5.1.1, 2.5.1.10, 2.5.1.29 | - | -
trans,trans-Farnesyl-diphosphate:isopentenyl-diphosphate | Isopentenyldiphosphate + Farnesyldiphosphate => PPi + Geranylgeranyl diphosphate | cytosol | 2.5.1.29 | - | -
decaprenyl synthase | 7 Isopentenyldiphosphate + Farnesyldiphosphate => 7 PPi + all trans Decaprenyl diphosphate | cytosol | 2.5.1.91 | - | -
di-trans,poly-cis-Decaprenyl-diphosphate:isopentenyl-diphosphate | 7 Isopentenyldiphosphate + trans,trans,cis-Geranylgeranyl diphosphate => 7 PPi + Bactoprenyl diphosphate | cytosol | 2.5.1.31 | - | -
CTP: 2-C-Methyl-D-erythritol 4-phosphate cytidylyltransferase | CTP + 2-C-methyl-D-erythritol4-phosphate <=> PPi + 4--cytidine5-diphospho-2-C-methyl-D-erythritol | cytosol | 2.7.7.60 | - | -
ATP: 4-(Cytidine 5'-diphospho)-2-C-methyl-D-erythritol | ATP + 4--cytidine5-diphospho-2-C-methyl-D-erythritol <=> ADP + 2-phospho-4--cytidine5-diphospho-2-C-methyl-D-erythritol | cytosol | 2.7.1.148 | - | -
2-Phospho-4-(cytidine 5'-diphospho)-2-C-methyl-D-erythritol | CMP + 2-C-methyl-D-erythritol2-4-cyclodiphosphate => 2-phospho-4--cytidine5-diphospho-2-C-methyl-D-erythritol | cytosol | 4.6.1.12 | - | -
1-Deoxy-D-xylulose-5-phosphate isomeroreductase | NADP + 2-C-methyl-D-erythritol4-phosphate <=> NADPH + H+ + 1-deoxy-D-xylulose5-phosphate | cytosol | 1.1.1.267 | - | -
(E)-4-hydroxy-3-methylbut-2-en-1-yl-diphosphate:oxidized ferredoxinoxidoreductase (hydrating) | 2-C-methyl-D-erythritol2-4-cyclodiphosphate + 2 Reducedferredoxin <=> H2O + 1-Hydroxy-2-methyl-2-butenyl 4-diphosphate + 2 Oxidizedferredoxin | cytosol | 1.17.7.1 | - | -
isopentenyl-diphosphate:NAD(P)+ oxidoreductase | NADPH + H+ + 1-Hydroxy-2-methyl-2-butenyl 4-diphosphate => H2O + NADP + Isopentenyldiphosphate | cytosol | 1.17.1.2 | - | -
1-hydroxy-2-methyl-2-(E)-butenyl 4-diphosphate reductase (dmpp) | NADH + H+ + 1-Hydroxy-2-methyl-2-butenyl 4-diphosphate => H2O + NAD + DMAPP | cytosol | 1.17.1.2 | - | -